MapMan bin: Vesicle trafficking > post-Golgi trafficking > vesicle tethering > Golgin-mediated tethering
Species: Petunia axillaris
Database: MapMan bin assignment (PLAZA 5.0)
Identifier: 22.3.4.10
Parent bin: Vesicle trafficking > post-Golgi trafficking > vesicle tethering
Child terms with annotated genes: Vesicle trafficking > post-Golgi trafficking > vesicle tethering > Golgin-mediated tethering > golgin (GRIP) (1); Vesicle trafficking > post-Golgi trafficking > vesicle tethering > Golgin-mediated tethering > golgin (CASP) (1); Vesicle trafficking > post-Golgi trafficking > vesicle tethering > Golgin-mediated tethering > golgin (GC1) (1); Vesicle trafficking > post-Golgi trafficking > vesicle tethering > Golgin-mediated tethering > golgin (GC2) (1); Vesicle trafficking > post-Golgi trafficking > vesicle tethering > Golgin-mediated tethering > golgin (GC3/GC4) (1); Vesicle trafficking > post-Golgi trafficking > vesicle tethering > Golgin-mediated tethering > golgin (GC5/TMF) (1); Vesicle trafficking > post-Golgi trafficking > vesicle tethering > Golgin-mediated tethering > golgin (GC6) (1)

Vesicle trafficking > post-Golgi trafficking > vesicle tethering > Golgin-mediated tethering > golgin (GRIP) (1):
Peaxi162Scf01446g00025

Vesicle trafficking > post-Golgi trafficking > vesicle tethering > Golgin-mediated tethering > golgin (CASP) (1):
Peaxi162Scf00013g00943

Vesicle trafficking > post-Golgi trafficking > vesicle tethering > Golgin-mediated tethering > golgin (GC1) (1):
Peaxi162Scf00665g00331

Vesicle trafficking > post-Golgi trafficking > vesicle tethering > Golgin-mediated tethering > golgin (GC2) (1):
Peaxi162Scf00683g00441

Vesicle trafficking > post-Golgi trafficking > vesicle tethering > Golgin-mediated tethering > golgin (GC3/GC4) (1):
Peaxi162Scf00020g01717

Vesicle trafficking > post-Golgi trafficking > vesicle tethering > Golgin-mediated tethering > golgin (GC5/TMF) (1):
Peaxi162Scf00207g01030

Vesicle trafficking > post-Golgi trafficking > vesicle tethering > Golgin-mediated tethering > golgin (GC6) (1):
Peaxi162Scf00074g01921
